Organism: Erythrobacter litoralis. Proteins placed by automatic annotation (unreviewed entries).

Sub-pathway: AMP from ADP
Step 1 of 1: adenylate kinase (EC 2.7.4.3). Genes: adk (EH32_15530, A0A074N404)
  AMP + ATP = 2 ADP [RHEA:12973]

Sub-pathway: AMP from adenine
Step 1 of 1: adenine phosphoribosyltransferase (EC 2.4.2.7). Genes: apt (EH32_01845, A0A074MFF6)
  AMP + diphosphate = 5-phospho-alpha-D-ribose 1-diphosphate + adenine [RHEA:16609]

Pathway: AMP biosynthesis via salvage pathway (purine metabolism) in Erythrobacter litoralis.
